Cholesterol metabolism in Rhynochetos jubatus

Class: Steroid metabolism. Proteins placed by automatic annotation (unreviewed entries).

Member: galactosylceramidase (EC 3.2.1.46); glucosylceramidase (EC 3.2.1.45). Genes: Gba_2 (RHYJUB_R10670, A0A7K6SD39)
  cholesteryl 3-beta-D-glucoside + H2O = cholesterol + D-glucose [RHEA:11956]
  a beta-D-galactosyl-(1<->1')-N-acylsphing-4-enine + H2O = D-galactose + an N-acylsphing-4-enine [RHEA:14297]
  a beta-D-galactosyl-(1<->1')-N-acylsphing-4-enine + cholesterol = cholesteryl 3-beta-D-galactoside + an N-acylsphing-4-enine [RHEA:70235]
  1-(beta-D-galactosyl)-N-dodecanoylsphing-4-enine + cholesterol = cholesteryl 3-beta-D-galactoside + N-dodecanoylsphing-4-enine [RHEA:70255]
  a beta-D-glucosyl-(1<->1')-N-acylsphing-4-enine + cholesterol = cholesteryl 3-beta-D-glucoside + an N-acylsphing-4-enine [RHEA:58264]
  a beta-D-glucosyl-(1<->1')-N-acylsphing-4-enine + H2O = an N-acylsphing-4-enine + D-glucose [RHEA:13269]
  beta-D-glucosyl-N-(9Z-octadecenoyl)-sphing-4E-enine + cholesterol = N-(9Z-octadecenoyl)-sphing-4-enine + cholesteryl 3-beta-D-glucoside [RHEA:58324]
  a beta-D-xylosyl-(1<->1')-N-acylsphing-4-enine + cholesterol = cholesteryl 3-beta-D-xyloside + an N-acylsphing-4-enine [RHEA:70239]
  beta-D-glucosyl-N-octanoylsphing-4E-enine + cholesterol = N-octanoylsphing-4-enine + cholesteryl 3-beta-D-glucoside [RHEA:70303]
  beta-D-glucosyl-(1<->1')-N-(15Z-tetracosenoyl)-sphing-4-enine + cholesterol = N-(15Z-tetracosenoyl)-sphing-4-enine + cholesteryl 3-beta-D-glucoside [RHEA:70315]
  beta-D-glucosyl-(1<->1)-N-octadecanoylsphing-4-enine + cholesterol = cholesteryl 3-beta-D-glucoside + N-octadecanoylsphing-4-enine [RHEA:70311]
  beta-D-glucosyl-N-dodecanoylsphing-4-enine + cholesterol = N-dodecanoylsphing-4-enine + cholesteryl 3-beta-D-glucoside [RHEA:70307]
  beta-D-xylosyl-(1<->1')-N-(9Z-octadecenoyl)-sphing-4-enine + cholesterol = cholesteryl 3-beta-D-xyloside + N-(9Z-octadecenoyl)-sphing-4-enine [RHEA:70251]
Member: galactosylceramidase (EC 3.2.1.46); glucosylceramidase (EC 3.2.1.45). Genes: Gba_0 (RHYJUB_R10668, A0A7K6SC89)
  a beta-D-galactosyl-(1<->1')-N-acylsphing-4-enine + H2O = D-galactose + an N-acylsphing-4-enine [RHEA:14297]
  cholesteryl 3-beta-D-glucoside + H2O = cholesterol + D-glucose [RHEA:11956]
  a beta-D-glucosyl-(1<->1')-N-acylsphing-4-enine + H2O = an N-acylsphing-4-enine + D-glucose [RHEA:13269]
  a beta-D-galactosyl-(1<->1')-N-acylsphing-4-enine + cholesterol = cholesteryl 3-beta-D-galactoside + an N-acylsphing-4-enine [RHEA:70235]
  1-(beta-D-galactosyl)-N-dodecanoylsphing-4-enine + cholesterol = cholesteryl 3-beta-D-galactoside + N-dodecanoylsphing-4-enine [RHEA:70255]
  a beta-D-glucosyl-(1<->1')-N-acylsphing-4-enine + cholesterol = cholesteryl 3-beta-D-glucoside + an N-acylsphing-4-enine [RHEA:58264]
  beta-D-glucosyl-N-(9Z-octadecenoyl)-sphing-4E-enine + cholesterol = N-(9Z-octadecenoyl)-sphing-4-enine + cholesteryl 3-beta-D-glucoside [RHEA:58324]
  beta-D-glucosyl-(1<->1)-N-octadecanoylsphing-4-enine + cholesterol = cholesteryl 3-beta-D-glucoside + N-octadecanoylsphing-4-enine [RHEA:70311]
  beta-D-glucosyl-N-dodecanoylsphing-4-enine + cholesterol = N-dodecanoylsphing-4-enine + cholesteryl 3-beta-D-glucoside [RHEA:70307]
  a beta-D-xylosyl-(1<->1')-N-acylsphing-4-enine + cholesterol = cholesteryl 3-beta-D-xyloside + an N-acylsphing-4-enine [RHEA:70239]
  beta-D-xylosyl-(1<->1')-N-(9Z-octadecenoyl)-sphing-4-enine + cholesterol = cholesteryl 3-beta-D-xyloside + N-(9Z-octadecenoyl)-sphing-4-enine [RHEA:70251]
  beta-D-glucosyl-N-octanoylsphing-4E-enine + cholesterol = N-octanoylsphing-4-enine + cholesteryl 3-beta-D-glucoside [RHEA:70303]
  beta-D-glucosyl-(1<->1')-N-(15Z-tetracosenoyl)-sphing-4-enine + cholesterol = N-(15Z-tetracosenoyl)-sphing-4-enine + cholesteryl 3-beta-D-glucoside [RHEA:70315]
Member: galactosylceramidase (EC 3.2.1.46); glucosylceramidase (EC 3.2.1.45). Genes: Gba_3 (RHYJUB_R10671, A0A7K6SBC1)
  a beta-D-galactosyl-(1<->1')-N-acylsphing-4-enine + H2O = D-galactose + an N-acylsphing-4-enine [RHEA:14297]
  1-(beta-D-galactosyl)-N-dodecanoylsphing-4-enine + cholesterol = cholesteryl 3-beta-D-galactoside + N-dodecanoylsphing-4-enine [RHEA:70255]
  a beta-D-galactosyl-(1<->1')-N-acylsphing-4-enine + cholesterol = cholesteryl 3-beta-D-galactoside + an N-acylsphing-4-enine [RHEA:70235]
  beta-D-glucosyl-N-(9Z-octadecenoyl)-sphing-4E-enine + cholesterol = N-(9Z-octadecenoyl)-sphing-4-enine + cholesteryl 3-beta-D-glucoside [RHEA:58324]
  a beta-D-glucosyl-(1<->1')-N-acylsphing-4-enine + H2O = an N-acylsphing-4-enine + D-glucose [RHEA:13269]
  a beta-D-glucosyl-(1<->1')-N-acylsphing-4-enine + cholesterol = cholesteryl 3-beta-D-glucoside + an N-acylsphing-4-enine [RHEA:58264]
  cholesteryl 3-beta-D-glucoside + H2O = cholesterol + D-glucose [RHEA:11956]
  a beta-D-xylosyl-(1<->1')-N-acylsphing-4-enine + cholesterol = cholesteryl 3-beta-D-xyloside + an N-acylsphing-4-enine [RHEA:70239]
  beta-D-glucosyl-N-dodecanoylsphing-4-enine + cholesterol = N-dodecanoylsphing-4-enine + cholesteryl 3-beta-D-glucoside [RHEA:70307]
  beta-D-glucosyl-N-octanoylsphing-4E-enine + cholesterol = N-octanoylsphing-4-enine + cholesteryl 3-beta-D-glucoside [RHEA:70303]
  beta-D-glucosyl-(1<->1')-N-(15Z-tetracosenoyl)-sphing-4-enine + cholesterol = N-(15Z-tetracosenoyl)-sphing-4-enine + cholesteryl 3-beta-D-glucoside [RHEA:70315]
  beta-D-glucosyl-(1<->1)-N-octadecanoylsphing-4-enine + cholesterol = cholesteryl 3-beta-D-glucoside + N-octadecanoylsphing-4-enine [RHEA:70311]
  beta-D-xylosyl-(1<->1')-N-(9Z-octadecenoyl)-sphing-4-enine + cholesterol = cholesteryl 3-beta-D-xyloside + N-(9Z-octadecenoyl)-sphing-4-enine [RHEA:70251]
Member: adrenodoxin-NADP(+) reductase (EC 1.18.1.6). Genes: Fdxr (RHYJUB_R05699, A0A7K6RJ61)
  2 reduced [adrenodoxin] + NADP(+) + H(+) = 2 oxidized [adrenodoxin] + NADPH [RHEA:42312]
Member: galactosylceramidase (EC 3.2.1.46); glucosylceramidase (EC 3.2.1.45). Genes: Gba_1 (RHYJUB_R10669, A0A7K6SCD4)
  beta-D-glucosyl-N-(9Z-octadecenoyl)-sphing-4E-enine + cholesterol = N-(9Z-octadecenoyl)-sphing-4-enine + cholesteryl 3-beta-D-glucoside [RHEA:58324]
  a beta-D-galactosyl-(1<->1')-N-acylsphing-4-enine + cholesterol = cholesteryl 3-beta-D-galactoside + an N-acylsphing-4-enine [RHEA:70235]
  1-(beta-D-galactosyl)-N-dodecanoylsphing-4-enine + cholesterol = cholesteryl 3-beta-D-galactoside + N-dodecanoylsphing-4-enine [RHEA:70255]
  a beta-D-galactosyl-(1<->1')-N-acylsphing-4-enine + H2O = D-galactose + an N-acylsphing-4-enine [RHEA:14297]
  a beta-D-glucosyl-(1<->1')-N-acylsphing-4-enine + cholesterol = cholesteryl 3-beta-D-glucoside + an N-acylsphing-4-enine [RHEA:58264]
  a beta-D-glucosyl-(1<->1')-N-acylsphing-4-enine + H2O = an N-acylsphing-4-enine + D-glucose [RHEA:13269]
  cholesteryl 3-beta-D-glucoside + H2O = cholesterol + D-glucose [RHEA:11956]
  beta-D-xylosyl-(1<->1')-N-(9Z-octadecenoyl)-sphing-4-enine + cholesterol = cholesteryl 3-beta-D-xyloside + N-(9Z-octadecenoyl)-sphing-4-enine [RHEA:70251]
  a beta-D-xylosyl-(1<->1')-N-acylsphing-4-enine + cholesterol = cholesteryl 3-beta-D-xyloside + an N-acylsphing-4-enine [RHEA:70239]
  beta-D-glucosyl-N-octanoylsphing-4E-enine + cholesterol = N-octanoylsphing-4-enine + cholesteryl 3-beta-D-glucoside [RHEA:70303]
  beta-D-glucosyl-(1<->1')-N-(15Z-tetracosenoyl)-sphing-4-enine + cholesterol = N-(15Z-tetracosenoyl)-sphing-4-enine + cholesteryl 3-beta-D-glucoside [RHEA:70315]
  beta-D-glucosyl-(1<->1)-N-octadecanoylsphing-4-enine + cholesterol = cholesteryl 3-beta-D-glucoside + N-octadecanoylsphing-4-enine [RHEA:70311]
  beta-D-glucosyl-N-dodecanoylsphing-4-enine + cholesterol = N-dodecanoylsphing-4-enine + cholesteryl 3-beta-D-glucoside [RHEA:70307]
Other members. Genes: Star_0 (RHYJUB_R01451, A0A7K6RYK5), Star_1 (RHYJUB_R01157, A0A7K6S7Z8)
